Glycolysis in Corynebacterium silvaticum

Class: Carbohydrate degradation. Proteins placed by automatic annotation (unreviewed entries).

Sub-pathway: D-glyceraldehyde 3-phosphate and glycerone phosphate from D-glucose
Step 2 of 4: glucose-6-phosphate isomerase (EC 5.3.1.9). Genes: pgi (CBE74_03990, A0A7U5HL58)
  alpha-D-glucose 6-phosphate = beta-D-fructose 6-phosphate [RHEA:11816]
Step 3 of 4: 6-phosphofructokinase (EC 2.7.1.11). Genes: pfkA (CBE74_05305, A0A7Y4P9B6)
  beta-D-fructose 6-phosphate + ATP = beta-D-fructose 1,6-bisphosphate + ADP + H(+) [RHEA:16109]
Step 4 of 4: fructose-bisphosphate aldolase (EC 4.1.2.13). Genes: fbaA (CBE74_10620, A0A0E3KUQ6)
  beta-D-fructose 1,6-bisphosphate = D-glyceraldehyde 3-phosphate + dihydroxyacetone phosphate [RHEA:14729]

Sub-pathway: D-glyceraldehyde 3-phosphate from glycerone phosphate
Step 1 of 1: triose-phosphate isomerase (EC 5.3.1.1). Genes: tpiA (CBE74_06595, A0A7U5K979)
  D-glyceraldehyde 3-phosphate = dihydroxyacetone phosphate [RHEA:18585]

Sub-pathway: pyruvate from D-glyceraldehyde 3-phosphate
Step 2 of 5: phosphoglycerate kinase (EC 2.7.2.3). Genes: pgk (CBE74_06600, A0A7Y4LIJ9)
  (2R)-3-phosphoglycerate + ATP = (2R)-3-phospho-glyceroyl phosphate + ADP [RHEA:14801]
Step 3 of 5: phosphoglycerate mutase (2,3-diphosphoglycerate-dependent) (EC 5.4.2.11); phosphoglycerate mutase (2,3-diphosphoglycerate-independent) (EC 5.4.2.12). Genes: gpmA (CBE74_01745, A0A7Y4LIE3)
  (2R)-2-phosphoglycerate = (2R)-3-phosphoglycerate [RHEA:15901]
Step 4 of 5: phosphopyruvate hydratase (EC 4.2.1.11). Genes: eno (CBE74_04375, A0A7Y4LHA5)
  (2R)-2-phosphoglycerate = phosphoenolpyruvate + H2O [RHEA:10164]
Step 5 of 5: pyruvate kinase (EC 2.7.1.40). Genes: pyk (CBE74_07980, A0A7Y4LG10)
  pyruvate + ATP = phosphoenolpyruvate + ADP + H(+) [RHEA:18157]
